Vitamin B2 metabolism in Culturomica massiliensis DSM 103121
Subsystem of AGORA2 Culturomica massiliensis DSM 103121, a genome-scale metabolic model of Culturomica massiliensis DSM 103121, version 2.01. It holds 11 reactions and 11 genes.

1. 3,4-Dihydroxy-2-butanone-4-phosphate synthase (DB4PS), EC 4.1.99.12
   D-ribulose 5-phosphate(2-) -> 3,4-dihydroxy-2-butanone 4-phosphate + Formate + H+  (cytosol)
   Genes: BN8908_RS10920

2. riboflavin synthase (RBFSa), EC 2.5.1.9
   4-(1-D-Ribitylamino)-5-aminouracil + 3,4-dihydroxy-2-butanone 4-phosphate -> 6,7-Dimethyl-8-(1-D-ribityl)lumazine + 2 H2O + phosphate  (cytosol)
   Genes: BN8908_RS10915

3. riboflavin synthase (RBFSb), EC 2.5.1.9
   2 6,7-Dimethyl-8-(1-D-ribityl)lumazine -> 4-(1-D-Ribitylamino)-5-aminouracil + Riboflavin  (cytosol)
   Genes: BN8908_RS10925

4. Riboflavin Kinase (RBFK), EC 2.7.1.26
   ATP + Riboflavin -> ADP + FMN + H+  (cytosol)
   Genes: BN8908_RS15580

5. FMN Adenylyltransferase (FMNAT), EC 2.7.7.2
   ATP + FMN + H+ -> FAD + Diphosphate  (cytosol)
   Genes: BN8908_RS15580

6. Ferroxidase (FERO), EC 1.16.3.1
   4 Fe2+ + 4 H+ + O2 -> 4 Fe3+ + 2 H2O  (cytosol)
   Genes: BN8908_RS04570

7. GTP cyclohydrolase II (GTPCII), EC 3.5.4.25
   GTP + 3 H2O -> 2,5-Diamino-6-hydroxy-4-(5-phosphoribosylamino)-pyrimidine + Formate + 2 H+ + Diphosphate  (cytosol)
   Genes: BN8908_RS10920

8. diaminohydroxyphosphoribosylaminopyrimidine deaminase (DHPPDA), EC 3.5.4.26
   2,5-Diamino-6-hydroxy-4-(5-phosphoribosylamino)-pyrimidine + H2O + H+ -> 5-Amino-6-(5-phosphoribosylamino)uracil + Ammonium  (cytosol)
   Genes: BN8908_RS10930

9. 5-amino-6-(5-phosphoribosylamino)uracil reductase (APRAUR), EC 1.1.1.193
   5-Amino-6-(5-phosphoribosylamino)uracil + H+ + NADPH -> 5-Amino-6-(5-phosphoribitylamino)uracil + NADP+  (cytosol)
   Genes: BN8908_RS10930

10. GTP diphosphokinase (GTPDPK), EC 2.7.6.5
   ATP + GTP -> AMP + Guanosine 3-diphosphate 5-triphosphate + H+  (cytosol)
   Genes: BN8908_RS04095 or BN8908_RS11745

11. 5-Nucleotidase (dTMP) (NTD5_a), EC 3.1.3.35, 3.1.3.5, 3.1.3.89
   H2O + NMN -> phosphate + N-Ribosylnicotinamide  (cytosol)
   Genes: BN8908_RS17485 or BN8908_RS04515 or BN8908_RS08335